# Hedgehog signaling pathway - fly - Neodiprion virginianus
KEGG pathway nvg04341
Organism: Neodiprion virginianus (Eukaryotes > Animals > Insects > Hymenoptera)
Projected from a reference pathway through KEGG orthologs, so not all of it need apply to this organism.
Only part of this genome's gene assignments is listed here.
Class: Environmental Information Processing > Signal transduction

## Interactions and regulation (reference wiring, genes placed by orthology)
- ptc inhibits smo.
- 124307210 [BOI] binds ptc.
- Su(fu) binds ci.
- Pka-C1/124308392 [PKA] activates ci by phosphorylation.
- gish/124310135 [CSNK1A]/124298415 [CSNK1E] activates ci by phosphorylation.
- 124307504 [GSK3B] activates ci by phosphorylation.
- Smurf activates ptc.
- fu inhibits Su(fu).
- fu activates ci by phosphorylation.
- Su(fu) inhibits ci.
- Gprk2 activates smo by phosphorylation.
- Pka-C1/124308392 [PKA] activates smo by phosphorylation.
- gish/124310135 [CSNK1A]/124298415 [CSNK1E] activates smo by phosphorylation.
- The complex of slmb + Cul1 + SkpA/124299909 [SKP1] + 124306744 [RBX1]/124307051 [RBX1] ubiquitinates ci.
- ci represses expression of rdx, ptc and 124300510 [EN].
- The complex of Cul3 + rdx ubiquitinates ci.
- ci induces expression of rdx, ptc and 124300510 [EN].

## Genes
- 124307504: glycogen synthase kinase-3 beta isoform X1 [K03083; EC 2.7.11.26]
- 124299909: S-phase kinase-associated protein 1-like [K03094]
- SkpA (124307872): S-phase kinase-associated protein 1 [K03094]
- Cul1 (124303742): cullin 1 [K03347]
- slmb (124307449): F-box and WD-40 domain protein 1/11 [K03362]
- 124306744: RING-box protein 1A [K03868; EC 2.3.2.32]
- 124307051: RING-box protein 1-like [K03868; EC 2.3.2.32]
- Cul3 (124304319): cullin-3-A isoform X1 [K03869]
- Pka-C1 (124305925): cAMP-dependent protein kinase catalytic subunit 1 [K04345; EC 2.7.11.11]
- 124308392: cAMP-dependent protein kinase catalytic subunit beta-like [K04345; EC 2.7.11.11]
- Smurf (124308524): E3 ubiquitin-protein ligase SMURF2 [K04678; EC 2.3.2.26]
- ptc (124310070): patched 1 [K06225]
- smo (124310154): smoothened [K06226]
- fu (124302967): serine/threonine-protein kinase fused isoform X1 [K06228; EC 2.7.11.1]
- Su(fu) (124308140): suppressor of fused [K06229]
- Gprk2 (124308466): G protein-coupled receptor kinase 2 isoform X1 [K08291; EC 2.7.11.16]
- 124310135: casein kinase I isoform X1 [K08957; EC 2.7.11.1]
- gish (124307831): casein kinase I isoform X1 [K08958; EC 2.7.11.1]
- 124298415: casein kinase I [K08960; EC 2.7.11.1]
- 124300510: homeobox protein engrailed [K09319]
- rdx (124303820): speckle-type POZ protein [K10523]
- ci (124310475): transcriptional activator cubitus interruptus [K16799]
- 124307210: brother of ihog [K20245]
- rasp (124302215): protein-cysteine N-palmitoyltransferase HHAT [K24678; EC 2.3.1.-]
- 124306470: protein dispatched 1 [K24680]
